Taurine and hypotaurine metabolism - Nelumbo nucifera (sacred lotus)
KEGG pathway nnu00430
Organism: Nelumbo nucifera (sacred lotus) (Eukaryotes > Plants > Eudicots > Lotus family)
Derived from the reference map by orthology, which does not show that the pathway is active here.
Class: Metabolism > Metabolism of other amino acids

[Reactions]
L-Cysteate => Taurine. L-Cysteate <=> Taurine + CO2 (R01682, EC 4.1.1.15). Catalysed by glutamate decarboxylase: 104589582, 104611028, 104611050, 104611053.
Taurine => 5-L-Glutamyl-taurine. (5-L-Glutamyl)-peptide + Taurine <=> Peptide + 5-L-Glutamyl-taurine (R01687, EC 2.3.2.2). Catalysed by gamma-glutamyltranspeptidase / glutathione hydrolase / leukotriene-C4 hydrolase: GGT4 (104588242), 104600041.
3-Sulfino-L-alanine => Hypotaurine. 3-Sulfino-L-alanine <=> Hypotaurine + CO2 (R02466, EC 4.1.1.15). Catalysed by glutamate decarboxylase: 104589582, 104611028, 104611050, 104611053.
Hypotaurine => Taurine. Hypotaurine + NADPH + H+ + Oxygen <=> Taurine + NADP+ + H2O (R12959, EC 1.8.1.-). Catalysed by dimethylaniline monooxygenase (N-oxide forming) / hypotaurine monooxygenase: 104587110, 104587111, FMO1 (104600484), 104609394.
